Pathway: Sesquiterpenoid and triterpenoid biosynthesis - Bradyrhizobium japonicum E109
KEGG pathway bjp00909
Organism: Bradyrhizobium japonicum E109 (Prokaryotes > Bacteria > Alphaproteobacteria > Bradyrhizobium)
Genes are placed on KEGG's reference pathway by orthology. The organism may not use every step.
Class: Metabolism > Metabolism of terpenoids and polyketides

Reactions
Squalene <=> Diploptene (R07322, EC 5.4.99.17). Catalysed by squalene-hopene/tetraprenyl-beta-curcumene cyclase: RN69_32800.
Squalene => Diplopterol. Squalene + H2O <=> Diplopterol (R07323, EC 4.2.1.129). Catalysed by squalene-hopene/tetraprenyl-beta-curcumene cyclase: RN69_32800.
